Molybdopterin biosynthesis in Acipenser ruthenus

Class: Cofactor biosynthesis. Proteins placed by automatic annotation (unreviewed entries).

Member: molybdopterin molybdotransferase (EC 2.10.1.1); molybdopterin adenylyltransferase (EC 2.7.7.75). Genes: EOD39_17109 (A0A444V485), EOD39_16654 (A0A444V5B5)
  adenylyl-molybdopterin + molybdate = Mo-molybdopterin + AMP + H(+) [RHEA:35047]
  molybdopterin + ATP + H(+) = adenylyl-molybdopterin + diphosphate [RHEA:31331]
Member: cyclic pyranopterin monophosphate synthase (EC 4.6.1.17). Genes: EOD39_0429 (A0A444U549)
  (8S)-3',8-cyclo-7,8-dihydroguanosine 5'-triphosphate = cyclic pyranopterin phosphate + diphosphate [RHEA:49580]
Member: cyclic pyranopterin monophosphate synthase (EC 4.6.1.17); GTP 3',8-cyclase (EC 4.1.99.22). Genes: EOD39_0430 (A0A444U521)
  (8S)-3',8-cyclo-7,8-dihydroguanosine 5'-triphosphate = cyclic pyranopterin phosphate + diphosphate [RHEA:49580]
  GTP + AH2 + S-adenosyl-L-methionine = (8S)-3',8-cyclo-7,8-dihydroguanosine 5'-triphosphate + 5'-deoxyadenosine + L-methionine + A + H(+) [RHEA:49576]
Other members. Genes: EOD39_0676 (A0A444UQ74)
